A KEGG organism pathway
Organism: Oryx dammah (scimitar-horned oryx) (Eukaryotes > Animals > Mammals > Artiodactyla)
The steps and any description are KEGG's general ones. This genome's genes are matched to them by orthology.

## Interactions and regulation (reference wiring, genes placed by orthology)
TLR1 binds TLR2.
TLR2 activates RAC1 and the complex of MYD88 + TOLLIP + TIRAP.
RAC1 activates PIK3CB group (PIK3CB, PIK3CA, PIK3CD, PIK3R2, PIK3R1, 120856226 [PIK3R1_2_3]).
PIK3CB group indirectly activates AKT2/AKT1/AKT3.
AKT2/AKT1/AKT3 indirectly activates NFKB1/RELA.
NFKB1/RELA induces expression of TNF, IL1B, IL6, IL12A/IL12B, CXCL8, CCL5, 120866382 [CCL3]/120866386 [CCL3] and 120866388 [CCL4].
LY96 binds TLR4.
TLR4 activates MYD88 and 120860985 [TIRP].
120860985 [TIRP] activates TICAM1.
TICAM1 activates TRAF3 and the complex of TRAF6 + RIPK1.
The complex of TRAF6 + RIPK1 activates MAP3K7.
MAP3K7 activates IKBKB, MAP2K3/MAP2K6 and MAP2K4/MAP2K7 by phosphorylation.
IKBKB phosphorylates NFKBIA.
NFKBIA inhibits NFKB1/RELA.
MAP2K4/MAP2K7 phosphorylates MAPK10/MAPK9/MAPK8.
MAPK10/MAPK9/MAPK8 phosphorylates FOS/JUN.
FOS/JUN induces expression of TNF, IL1B, IL6, IL12A/IL12B, CXCL8, CCL5, 120866382 [CCL3]/120866386 [CCL3] and 120866388 [CCL4].
MAP2K3/MAP2K6 phosphorylates MAPK12 group (MAPK12, MAPK11, MAPK13, MAPK14).
MAPK12 group activates FOS/JUN.
TRAF3 activates the complex of TBK1 + IKBKE.
The complex of TBK1 + IKBKE activates IRF7 and IRF3 by phosphorylation.
IRF7 induces expression of 120859897 [IFNA] group (120859897 [IFNA], 120860147 [IFNA], 120862199 [IFNA], 120862207 [IFNA], 120862234 [IFNA]) and 120860069 [IFNB] group (120860069 [IFNB], 120860132 [IFNB], 120860137 [IFNB], 120862218 [IFNB], 120862226 [IFNB], 120862257 [IFNB]).
IRF3 induces expression of CD40, CD80, CD86, 120860069 [IFNB] group, CXCL10, CXCL11 and CXCL9.
MYD88 activates the complex of IRAK1 + IRAK4/120861265 [IRAK4] and FADD.
FADD activates CASP8.
The complex of IRAK1 + IRAK4/120861265 [IRAK4] activates TRAF6.
TRAF6 activates MAP3K7 and IRF5.
IRF5 induces expression of TNF, IL1B, IL6, IL12A/IL12B, CXCL8, CCL5, 120866382 [CCL3]/120866386 [CCL3], 120859897 [IFNA] group and 120860069 [IFNB] group.
IRF5 is linked to 120866388 [CCL4] (relation type not given).
TLR6 binds TLR2.
CD14 activates TLR4.
The complex of MYD88 + TIRAP activates TRAF6.
TAB1 binds TAB2 and MAP3K7.
The complex of IKBKB + CHUK + IKBKG activates NFKB1.
TLR5 activates MYD88.
RIPK1 inhibits TRAF6.
MAP3K8 inhibits NFKB1.
MAP3K8 phosphorylates MAP2K1/MAP2K2/120860906 [MAP2K1].
MAP2K1/MAP2K2/120860906 [MAP2K1] phosphorylates MAPK1/MAPK3/120882996 [ERK].
MAPK1/MAPK3/120882996 [ERK] activates FOS/JUN.
TLR9 activates MYD88.
MYD88 activates IRAK1.
TLR3 activates TICAM1.
TLR7/TLR8 binds MYD88.
IRAK4/120861265 [IRAK4] binds TRAF6.
IRAK4/120861265 [IRAK4] activates IRAK1 by phosphorylation.
IRAK1 activates IRF7 by phosphorylation.
TRAF6 activates IRF7 by phosphorylation.
SPP1 activates IRF7.
CHUK phosphorylates IRF7.
120859897 [IFNA] group activates IFNAR1/IFNAR2.
IFNAR1/IFNAR2 activates JAK1 and TYK2.
TYK2 activates the complex of IRF9 + STAT2 + STAT1.
The complex of IRF9 + STAT2 + STAT1 induces expression of CXCL10 and CXCL11.
JAK1 activates the complex of IRF9 + STAT2 + STAT1.
120860069 [IFNB] group activates IFNAR1/IFNAR2.
STAT1 induces expression of CXCL9.

## Genes
PIK3CB (120857849): phosphatidylinositol 4,5-bisphosphate 3-kinase catalytic subunit beta isoform [K00922; EC 2.7.1.153]
PIK3CA (120871400): phosphatidylinositol 4,5-bisphosphate 3-kinase catalytic subunit alpha isoform [K00922; EC 2.7.1.153]
PIK3CD (120880186): phosphatidylinositol 4,5-bisphosphate 3-kinase catalytic subunit delta isoform isoform X1 [K00922; EC 2.7.1.153]
CTSK (120855928): cathepsin K [K01371; EC 3.4.22.38]
FADD (120874152): LOW QUALITY PROTEIN: FAS-associated death domain protein [K02373]
NFKB1 (120861869): nuclear factor NF-kappa-B p105 subunit isoform X1 [K02580]
120856226: phosphatidylinositol 3-kinase regulatory subunit gamma [K02649]
PIK3R2 (120864210): phosphatidylinositol 3-kinase regulatory subunit beta isoform X1 [K02649]
PIK3R1 (120879604): phosphatidylinositol 3-kinase regulatory subunit alpha isoform X1 [K02649]
RIPK1 (120869963): receptor-interacting serine/threonine-protein kinase 1 isoform X1 [K02861; EC 2.7.11.1]
TNF (120870534): tumor necrosis factor [K03156]
CD40 (120869122): tumor necrosis factor receptor superfamily member 5 [K03160]
TRAF3 (120875162): TNF receptor-associated factor 3 [K03174]
TRAF6 (120876881): TNF receptor-associated factor 6 [K03175; EC 2.3.2.27]
MAP2K1 (120852527): dual specificity mitogen-activated protein kinase kinase 1 isoform X1 [K04368; EC 2.7.12.2]
120860906: dual specificity mitogen-activated protein kinase kinase 1 isoform X1 [K04368; EC 2.7.12.2]
MAP2K2 (120864821): dual specificity mitogen-activated protein kinase kinase 2 isoform X1 [K04369; EC 2.7.12.2]
MAPK1 (120871418): mitogen-activated protein kinase 1 [K04371; EC 2.7.11.24]
MAPK3 (120876943): mitogen-activated protein kinase 3 [K04371; EC 2.7.11.24]
120882996: mitogen-activated protein kinase 1-like [K04371; EC 2.7.11.24]
FOS (120852702): proto-oncogene c-Fos [K04379]
CD14 (120863565): monocyte differentiation antigen CD14 [K04391]
RAC1 (120856144): ras-related C3 botulinum toxin substrate 1 [K04392]
CASP8 (120854621): caspase-8 isoform X1 [K04398; EC 3.4.22.61]
TAB1 (120857622): TGF-beta-activated kinase 1 and MAP3K7-binding protein 1 isoform X1 [K04403]
TAB2 (120862594): TGF-beta-activated kinase 1 and MAP3K7-binding protein 2 [K04404]
MAP3K8 (120869009): LOW QUALITY PROTEIN: mitogen-activated protein kinase kinase kinase 8 [K04415; EC 2.7.11.25]
MAP3K7 (120862713): mitogen-activated protein kinase kinase kinase 7 isoform X1 [K04427; EC 2.7.11.25]
MAP2K4 (120865967): dual specificity mitogen-activated protein kinase kinase 4 isoform X1 [K04430; EC 2.7.12.2]
MAP2K7 (120863895): dual specificity mitogen-activated protein kinase kinase 7 isoform X1 [K04431; EC 2.7.12.2]
MAP2K3 (120867361): dual specificity mitogen-activated protein kinase kinase 3 [K04432; EC 2.7.12.2]
MAP2K6 (120866612): dual specificity mitogen-activated protein kinase kinase 6 isoform X1 [K04433; EC 2.7.12.2]
MAPK10 (120861535): mitogen-activated protein kinase 10 isoform X1 [K04440; EC 2.7.11.24]
MAPK9 (120864358): mitogen-activated protein kinase 9 isoform X1 [K04440; EC 2.7.11.24]
MAPK8 (120865345): mitogen-activated protein kinase 8 isoform X1 [K04440; EC 2.7.11.24]
MAPK12 (120857807): mitogen-activated protein kinase 12 [K04441; EC 2.7.11.24]
MAPK11 (120857808): mitogen-activated protein kinase 11 isoform X1 [K04441; EC 2.7.11.24]
MAPK13 (120870210): mitogen-activated protein kinase 13 isoform X1 [K04441; EC 2.7.11.24]
MAPK14 (120870211): mitogen-activated protein kinase 14 isoform X1 [K04441; EC 2.7.11.24]
JUN (120857086): transcription factor AP-1 [K04448]
AKT2 (120872394): RAC-beta serine/threonine-protein kinase isoform X1 [K04456; EC 2.7.11.1]
AKT1 (120875130): RAC-alpha serine/threonine-protein kinase [K04456; EC 2.7.11.1]
AKT3 (120880303): RAC-gamma serine/threonine-protein kinase isoform X1 [K04456; EC 2.7.11.1]
CHUK (120873530): inhibitor of nuclear factor kappa-B kinase subunit alpha isoform X1 [K04467; EC 2.7.11.10]
IL1B (120851459): interleukin-1 beta [K04519]
IRF9 (120853461): interferon regulatory factor 9 [K04693]
MYD88 (120867827): myeloid differentiation primary response protein MyD88 isoform X1 [K04729]
IRAK1 (120881806): interleukin-1 receptor-associated kinase 1 [K04730; EC 2.7.11.1]
IRAK4 (120857909): interleukin-1 receptor-associated kinase 4 isoform X1 [K04733; EC 2.7.11.1]
120861265: interleukin-1 receptor-associated kinase 4 isoform X1 [K04733; EC 2.7.11.1]
NFKBIA (120875083): NF-kappa-B inhibitor alpha [K04734]
RELA (120874649): transcription factor p65 [K04735]
IFNAR1 (120854366): interferon receptor 1 [K05130]
IFNAR2 (120854347): interferon receptor 2 [K05131]
TLR1 (120862035): toll-like receptor 1 [K05398]
120869219: lipopolysaccharide-binding protein-like [K05399]
LBP (120869220): lipopolysaccharide-binding protein [K05399]
LY96 (120879034): lymphocyte antigen 96 [K05400]
TLR3 (120865739): toll-like receptor 3 [K05401]
TOLLIP (120874191): toll-interacting protein isoform X1 [K05402]
TIRAP (120874445): toll/interleukin-1 receptor domain-containing adapter protein [K05403]
TLR7 (120882452): toll-like receptor 7 [K05404]
IL6 (120878073): interleukin-6 [K05405]
IL12A (120881582): LOW QUALITY PROTEIN: interleukin-12 subunit alpha [K05406]
120866382: regakine-1-like [K05408]
120866386: C-C motif chemokine 3-like [K05408]
120860985: TRIF-related adaptor molecule [K05409]
TBK1 (120857688): serine/threonine-protein kinase TBK1 isoform X1 [K05410; EC 2.7.11.10]
IRF3 (120872121): interferon regulatory factor 3 isoform X1 [K05411]
CD80 (120871276): T-lymphocyte activation antigen CD80 [K05412]
CD86 (120870982): T-lymphocyte activation antigen CD86 isoform X1 [K05413]
120859897: LOW QUALITY PROTEIN: interferon alpha-2-like [K05414]
120860147: interferon omega-1-like [K05414]
120862199: interferon alpha-H [K05414]
120862207: interferon alpha-H-like [K05414]
120862234: interferon alpha-2-like [K05414]
120860069: interferon beta-2-like [K05415]
120860132: interferon beta-2-like [K05415]
120860137: interferon beta-2-like [K05415]
120862218: interferon beta-2 [K05415]
120862226: interferon beta-2-like [K05415]
120862257: interferon beta-2-like [K05415]
CXCL9 (120861458): C-X-C motif chemokine 9 [K05416]
IL12B (120863361): interleukin-12 subunit beta [K05425]
TICAM1 (120864846): TIR domain-containing adapter molecule 1 [K05842]
SPP1 (120861957): secreted phosphoprotein 1 [K06250]
IKBKB (120865846): inhibitor of nuclear factor kappa-B kinase subunit beta isoform X1 [K07209; EC 2.7.11.10]
IKBKG (120881825): NF-kappa-B essential modulator isoform X1 [K07210]
IKBKE (120879941): inhibitor of nuclear factor kappa-B kinase subunit epsilon [K07211; EC 2.7.11.10]
IRF5 (120877335): interferon regulatory factor 5 [K09446]
IRF7 (120874208): interferon regulatory factor 7 [K09447]
CXCL8 (120861430): interleukin-8 [K10030]
TLR2 (120871484): toll-like receptor 2 [K10159]
TLR4 (120864691): toll-like receptor 4 isoform X1 [K10160]
TLR9 (120868349): toll-like receptor 9 [K10161]
TLR5 (120880379): toll-like receptor 5 [K10168]
TLR6 (120862036): toll-like receptor 6 isoform X1 [K10169]
TLR8 (120882451): toll-like receptor 8 [K10170]
JAK1 (120857038): tyrosine-protein kinase JAK1 [K11217; EC 2.7.10.2]
TYK2 (120863977): non-receptor tyrosine-protein kinase TYK2 [K11219; EC 2.7.10.2]
STAT1 (120854684): signal transducer and activator of transcription 1-alpha/beta [K11220]
STAT2 (120857446): signal transducer and activator of transcription 2 [K11221]
CCL5 (120866379): C-C motif chemokine 5 [K12499]
CXCL10 (120861459): C-X-C motif chemokine 10 [K12671]
CXCL11 (120861460): C-X-C motif chemokine 11 [K12672]
120866388: C-C motif chemokine 4 [K12964]

Name of this pathway: Toll-like receptor signaling pathway - Oryx dammah (scimitar-horned oryx)
KEGG pathway oda04620
Class: Organismal Systems > Immune system

Specific families of pattern recognition receptors are responsible for detecting microbial pathogens and generating innate immune responses. Toll-like receptors (TLRs) are membrane-bound receptors identified as homologs of Toll in Drosophila. Mammalian TLRs are expressed on innate immune cells, such as macrophages and dendritic cells, and respond to the membrane components of Gram-positive or Gram-negative bacteria. Pathogen recognition by TLRs provokes rapid activation of innate immunity by inducing production of proinflammatory cytokines and upregulation of costimulatory molecules. TLR signaling pathways are separated into two groups: a MyD88-dependent pathway that leads to the production of proinflammatory cytokines with quick activation of NF-{kappa}B and MAPK, and a MyD88-independent pathway associated with the induction of IFN-beta and IFN-inducible genes, and maturation of dendritic cells with slow activation of NF-{kappa}B and MAPK.
